Organism: Rhizobium altiplani. Proteins placed by automatic annotation (unreviewed entries).

Member: apolipoprotein N-acyltransferase (EC 2.3.1.269). Genes: lnt (AS026_08975, A0A109JJY3)
  N-terminal S-1,2-diacyl-sn-glyceryl-L-cysteinyl-[lipoprotein] + a glycerophospholipid = N-acyl-S-1,2-diacyl-sn-glyceryl-L-cysteinyl-[lipoprotein] + a 2-acyl-sn-glycero-3-phospholipid + H(+) [RHEA:48228]

Pathway: lipoprotein biosynthesis (N-acyl transfer) (protein modification) in Rhizobium altiplani.
